EMBL GEMs Desulfotomaculum gibsoniae DSM 7213: Energy Metabolism
Organism: Desulfotomaculum gibsoniae DSM 7213
8 reactions and 15 genes.
The model file names no subsystems; reactions are grouped by the subsystem or pathway that their identifiers have in BiGG, VMH, KEGG or MetaCyc, so a group may be only a fragment of its pathway.

1. Formate Dehydrogenase (menaquinone-8) (periplasm) 2 protons (FDH5r2pp), EC 1.2.2.1
   3 H+ [cytosol] + Menaquinone 8 [cytosol] + Formate [periplasm] -> Menaquinol 8 [cytosol] + CO2 [periplasm] + 2 H+ [periplasm]
   Genes: WP_006521128.1 and WP_006522804.1 and WP_006522806.1 and WP_015617937.1

2. Quinon:iron(III) oxidoreductase (FERIRDe)
   2 Fe3+ [extracellular space] + Ubiquinol [cytosol] -> 2 Fe2+ [extracellular space] + 2 H+ [extracellular space] + Ubiquinone [cytosol]

3. Flavodoxin : nadp reductase (FLNDPR2r)
   2 Flavodoxin reduced + H+ + NADH + 2 NADP+ <-> 2 Flavodoxin semi oxidized + NAD+ + 2 NADPH  (cytosol)

4. NADH dehydrogenase (NADHDH)
   3 H+ [cytosol] + NADH [cytosol] + Ubiquinone [cytosol] -> NAD+ [cytosol] + 2 H+ [extracellular space] + Ubiquinol [cytosol]
   Genes: WP_006521126.1 or WP_006522000.1 or WP_006522001.1

5. Ferredoxin NADH linked hydrogenase (HYDFDN)
   3 H+ + NADH + Ferredoxin (reduced form 4:2) -> 2 H2 + NAD+ + Ferredoxin (oxidized form 4:2)  (cytosol)
   Genes: (WP_006522000.1 and WP_006522260.1 and WP_041285046.1) or (WP_006524080.1 and WP_006524081.1 and WP_006524082.1)

6. Ferredoxin NADPH linked hydrogenase (HYDFDN2r)
   2 H2 + NADP+ + Ferredoxin (oxidized form 4:2) <-> 3 H+ + NADPH + Ferredoxin (reduced form 4:2)  (cytosol)
   Genes: WP_006522000.1 and WP_006522260.1 and WP_041285046.1

7. Rubredoxin oxidoreductase (RDXR)
   NADH + 2 Rubredoxin oxidized -> H+ + NAD+ + 2 Rubredoxin reduced  (cytosol)
   Genes: WP_006521758.1 and WP_006523405.1

8. Rubredoxin oxygen reductase (ROO)
   4 H+ + O2 + 4 Rubredoxin reduced -> 2 H2O + 4 Rubredoxin oxidized  (cytosol)
   Genes: WP_006523405.1 and WP_006523409.1